Cysteine and methionine metabolism - Agromyces endophyticus
KEGG pathway aeg00270
Organism: Agromyces endophyticus (Prokaryotes > Bacteria > Actinomycetota > Agromyces)
Derived from the reference map by orthology, which does not show that the pathway is active here.
Only part of this genome's gene assignments is listed here.
Class: Metabolism > Amino acid metabolism

[Reactions]
- L-Methionine => S-Adenosyl-L-methionine. Orthophosphate + Diphosphate + S-Adenosyl-L-methionine <=> ATP + L-Methionine + H2O (R00177, EC 2.5.1.6). Catalysed by S-adenosylmethionine synthetase: metK (MUN74_17455).
